A KEGG organism pathway
Organism: Microcystis panniformis (Prokaryotes > Bacteria > Cyanobacteriota > Microcystis)
The steps and any description are KEGG's general ones. This genome's genes are matched to them by orthology.

## Reaction sequence 1
(1) L-Aspartate => 4-Phospho-L-aspartate. ATP + L-Aspartate <=> ADP + 4-Phospho-L-aspartate (R00480, EC 2.7.2.4). Catalysed by aspartate kinase: VL20_2793.
(2) 4-Phospho-L-aspartate => L-Aspartate 4-semialdehyde. L-Aspartate 4-semialdehyde + Orthophosphate + NADP+ <=> 4-Phospho-L-aspartate + NADPH + H+ (R02291, EC 1.2.1.11). Catalysed by aspartate-semialdehyde dehydrogenase: VL20_2097.
(3) L-Aspartate 4-semialdehyde => (2S,4S)-4-Hydroxy-2,3,4,5-tetrahydrodipicolinate. L-Aspartate 4-semialdehyde + Pyruvate <=> (2S,4S)-4-Hydroxy-2,3,4,5-tetrahydrodipicolinate + H2O (R10147, EC 4.3.3.7). Catalysed by 4-hydroxy-tetrahydrodipicolinate synthase: VL20_2099.
(4) (2S,4S)-4-Hydroxy-2,3,4,5-tetrahydrodipicolinate => 2,3,4,5-Tetrahydrodipicolinate. 2,3,4,5-Tetrahydrodipicolinate + NAD+ + H2O <=> (2S,4S)-4-Hydroxy-2,3,4,5-tetrahydrodipicolinate + NADH + H+ (R04198, EC 1.17.1.8). Catalysed by 4-hydroxy-tetrahydrodipicolinate reductase: VL20_4147. Alternatively: 2,3,4,5-Tetrahydrodipicolinate + NADP+ + H2O <=> (2S,4S)-4-Hydroxy-2,3,4,5-tetrahydrodipicolinate + NADPH + H+ (R04199, EC 1.17.1.8). Catalysed by 4-hydroxy-tetrahydrodipicolinate reductase: VL20_4147.
(5) 2,3,4,5-Tetrahydrodipicolinate <=> LL-2,6-Diaminoheptanedioate. LL-2,6-Diaminoheptanedioate + 2-Oxoglutarate <=> 2,3,4,5-Tetrahydrodipicolinate + L-Glutamate + H2O (R07613, EC 2.6.1.83). Catalysed by LL-diaminopimelate aminotransferase: VL20_2542, VL20_5967.
(6) LL-2,6-Diaminoheptanedioate <=> meso-2,6-Diaminoheptanedioate (R02735, EC 5.1.1.7). Catalysed by diaminopimelate epimerase: VL20_705.
(7) meso-2,6-Diaminoheptanedioate => L-Lysine. meso-2,6-Diaminoheptanedioate <=> L-Lysine + CO2 (R00451, EC 4.1.1.20). Catalysed by diaminopimelate decarboxylase: VL20_2638, VL20_4369.

## Further reactions
- meso-2,6-Diaminoheptanedioate => UDP-N-acetylmuramoyl-L-alanyl-gamma-D-glutamyl-meso-2,6-diaminopimelate. ATP + UDP-N-acetylmuramoyl-L-alanyl-D-glutamate + meso-2,6-Diaminoheptanedioate <=> ADP + Orthophosphate + UDP-N-acetylmuramoyl-L-alanyl-gamma-D-glutamyl-meso-2,6-diaminopimelate (R02788, EC 6.3.2.13). Catalysed by UDP-N-acetylmuramoyl-L-alanyl-D-glutamate--2,6-diaminopimelate ligase: VL20_1487.
- UDP-N-acetylmuramoyl-L-alanyl-gamma-D-glutamyl-meso-2,6-diaminopimelate => UDP-N-acetylmuramoyl-L-alanyl-D-glutamyl-6-carboxy-L-lysyl-D-alanyl-D-alanine. ATP + UDP-N-acetylmuramoyl-L-alanyl-gamma-D-glutamyl-meso-2,6-diaminopimelate + D-Alanyl-D-alanine <=> ADP + Orthophosphate + UDP-N-acetylmuramoyl-L-alanyl-D-glutamyl-6-carboxy-L-lysyl-D-alanyl-D-alanine (R04617, EC 6.3.2.10). Catalysed by UDP-N-acetylmuramoyl-tripeptide--D-alanyl-D-alanine ligase: VL20_3895.
- L-Homoserine <=> L-Aspartate 4-semialdehyde. L-Homoserine + NAD+ <=> L-Aspartate 4-semialdehyde + NADH + H+ (R01773, EC 1.1.1.3). Catalysed by homoserine dehydrogenase: VL20_835.
- L-Homoserine <=> L-Aspartate 4-semialdehyde. L-Homoserine + NADP+ <=> L-Aspartate 4-semialdehyde + NADPH + H+ (R01775, EC 1.1.1.3). Catalysed by homoserine dehydrogenase: VL20_835.

## Compounds on the reference map, across all species
Acetyl-CoA; 2-Oxoglutarate; L-Lysine; L-Aspartate; L-Homoserine; 2-Oxoadipate; L-Aspartate 4-semialdehyde; N6-(L-1,3-Dicarboxypropyl)-L-lysine; LL-2,6-Diaminoheptanedioate; meso-2,6-Diaminoheptanedioate; L-2-Aminoadipate; (R)-2-Hydroxybutane-1,2,4-tricarboxylate; 4-Phospho-L-aspartate; L-2-Amino-6-oxoheptanedioate; 2,3,4,5-Tetrahydrodipicolinate; (Z)-But-1-ene-1,2,4-tricarboxylate; L-2-Aminoadipate 6-semialdehyde; N6-Acetyl-LL-2,6-diaminoheptanedioate; N-Succinyl-LL-2,6-diaminoheptanedioate; N-Succinyl-2-L-amino-6-oxoheptanedioate; UDP-N-acetylmuramoyl-L-alanyl-gamma-D-glutamyl-meso-2,6-diaminopimelate; UDP-N-acetylmuramoyl-L-alanyl-D-glutamyl-6-carboxy-L-lysyl-D-alanyl-D-alanine; alpha-Aminoadipoyl-S-acyl enzyme; N-Acetyl-L-2-amino-6-oxopimelate; L-2-Aminoadipate adenylate; Homoisocitrate; L-Pyrrolysine; LysW-gamma-L-alpha-aminoadipate; LysW-gamma-L-alpha-aminoadipyl 6-phosphate; LysW-gamma-L-alpha-aminoadipate 6-semialdehyde; LysW-gamma-L-lysine; (2S,4S)-4-Hydroxy-2,3,4,5-tetrahydrodipicolinate; (2R,3R)-3-Methylornithine; (2R,3R)-3-Methylornithinyl-N6-lysine; (2R,3R)-3-Methylglutamyl-5-semialdehyde-N6-lysine

This pathway is Lysine biosynthesis - Microcystis panniformis.
KEGG pathway mpk00300
Class: Metabolism > Amino acid metabolism

## Modules complete in this genome
- Lysine biosynthesis, DAP aminotransferase pathway, aspartate => lysine (M00527)

## Related pathways
- Glycolysis / Gluconeogenesis; Citrate cycle (TCA cycle); Alanine, aspartate and glutamate metabolism; Glycine, serine and threonine metabolism; Lysine degradation; Peptidoglycan biosynthesis; Pyruvate metabolism
